Organism: Desulfurobacterium indicum. Proteins placed by automatic annotation (unreviewed entries).

Sub-pathway: L-homoserine from L-aspartate
Step 1 of 3: aspartate kinase (EC 2.7.2.4). Genes: BLW93_01995 (A0A1R1MMY6)
  L-aspartate + ATP = 4-phospho-L-aspartate + ADP [RHEA:23776]
Step 2 of 3: aspartate-semialdehyde dehydrogenase (EC 1.2.1.11). Genes: asd (BLW93_06845, A0A1R1MK26)
  L-aspartate 4-semialdehyde + phosphate + NADP(+) = 4-phospho-L-aspartate + NADPH + H(+) [RHEA:24284]
Step 3 of 3: homoserine dehydrogenase (EC 1.1.1.3). Genes: BLW93_02065 (A0A1R1MMC8)
  L-homoserine + NADP(+) = L-aspartate 4-semialdehyde + NADPH + H(+) [RHEA:15761]

Not placed at a step:
Other members. Genes: BLW93_03805 (A0A1R1MLW3)

Pathway: L-methionine biosynthesis via de novo pathway (amino-acid biosynthesis) in Desulfurobacterium indicum.
